Ligand: EPHA6
Organism: Ovis aries

Receptors in cell-cell communication lists:
EFNA1: listed by ConnectomeDB2025; inferred from the human pair; PMID 22568954
EFNA2: listed by ConnectomeDB2025; inferred from the human pair; PMID 22568954
EFNA3: listed by ConnectomeDB2025; inferred from the human pair; PMID 22568954
EFNA5: listed by ConnectomeDB2025; inferred from the human pair; PMID 22568954
ENSOARG00020007956: listed by ConnectomeDB2025; inferred from the human pair; PMID 22568954